Lysophosphatidic acid receptor 3 (Lpar3, UniProt Q9EQ31)

Organism: Mus musculus

Function:
Receptor for lysophosphatidic acid (LPA), a mediator of diverse cellular activities. Seems to be coupled to the G(i)/G(o) and G(q) families of heteromeric G proteins.

Reactions it takes part in:
[Gα:Guanosine diphosphate:Gβγ:Lysophosphatidic acid receptor 3] => Gβγ + [Guanosine triphosphate:Gα] + [Lysophosphatidic acid:Lysophosphatidic acid receptor 3]

Regulation:
Lysophosphatidic acid activates (+) [Gα:Guanosine diphosphate:Gβγ:Lysophosphatidic acid receptor 3]